Organism: Chlamydomonas reinhardtii
Source: MapMan bin assignment (MapMan 3, JGI v5.5)

Genes assigned to this bin (8):
CHLRE_01g030600v5, CHLRE_04g223225v5, CHLRE_06g267250v5, CHLRE_07g317300v5, CHLRE_09g393850v5, CHLRE_11g477950v5, CHLRE_13g582713v5, CHLRE_16g649100v5

Further genes annotated to more specific terms (2):
- CHLRE_03g154250v5 (uncharacterized protein)
- CHLRE_14g630750v5 (uncharacterized protein)

MapMan bin: minor CHO metabolism > callose;protein > postranslational modification
Parent bin: minor CHO metabolism > callose;protein
Child terms with annotated genes: minor CHO metabolism > callose;protein > postranslational modification > kinase (1); minor CHO metabolism > callose;protein > postranslational modification > kinase;protein (1)
